Immune System

Organism: Plasmodium falciparum
Source: Reactome R-PFA-168256

Inferred computationally, by protein orthology, from the curated human pathway; names of forms and residue numbers follow that pathway's proteins.

Contains the pathways:
- Cytokine Signaling in Immune system
- Adaptive Immune System
- Innate Immune System

Participating genes (sub-pathways included) (223): 1-CysPxn, A0A143ZVC5, A0A143ZY34, A0A144A0T0, ABCB6, ARG, C6KST3, C6KT01, CAM, CDPK1, CDPK2, CDPK3, CDPK4, CHT1, FBPA, FP2A, FP2B, FVRT1, GCalpha, HT1, K7NTP5, MAL7P1.162, O77396, O96193, O97241, PF10_0084, PF3D7_0103800, PF3D7_0106100, PF3D7_0106800, PF3D7_0107700, PF3D7_0107800, PF3D7_0205900, PF3D7_0207300, PF3D7_0207400, PF3D7_0207700, PF3D7_0207800, PF3D7_0207900, PF3D7_0208000, PF3D7_0214000, PF3D7_0215100, PF3D7_0303800, PF3D7_0306800, PF3D7_0310500, PF3D7_0311700, PF3D7_0312300, PF3D7_0316900, PF3D7_0319000, PF3D7_0319100, PF3D7_0319200, PF3D7_0319300, PF3D7_0319700, PF3D7_0320900, PF3D7_0321500, PF3D7_0322000, PF3D7_0322300, PF3D7_0404700, PF3D7_0406100, PF3D7_0413600, PF3D7_0415300, PF3D7_0416800, PF3D7_0418600, PF3D7_0510800, PF3D7_0519200, PF3D7_0523000, PF3D7_0526300, PF3D7_0529900, PF3D7_0605600, PF3D7_0610400, PF3D7_0617100, PF3D7_0617800, PF3D7_0619400, PF3D7_0624000, PF3D7_0626800, PF3D7_0629100, PF3D7_0629800, PF3D7_0630500, PF3D7_0704600, PF3D7_0705800, PF3D7_0707400, PF3D7_0707700, PF3D7_0719500, PF3D7_0721900, PF3D7_0724800, PF3D7_0806800, PF3D7_0807300, PF3D7_0810600, PF3D7_0812600, PF3D7_0815200, PF3D7_0817000, PF3D7_0818100, PF3D7_0818900, PF3D7_0822600, PF3D7_0826100, PF3D7_0826500, PF3D7_0902800, PF3D7_0903200, PF3D7_0906400, PF3D7_0912900, PF3D7_0914200, PF3D7_0919500, PF3D7_0919600, PF3D7_0920800, PF3D7_0921000.1, PF3D7_0923200, PF3D7_0925600, PF3D7_0926000, PF3D7_0927500, PF3D7_0930400.1, PF3D7_0934500, PF3D7_0934700, PF3D7_1008400, PF3D7_1012500, PF3D7_1013500, PF3D7_1017900, PF3D7_1030500, PF3D7_1033800, PF3D7_1037100, PF3D7_1103700, PF3D7_1104900, PF3D7_1105000, PF3D7_1110700, PF3D7_1119400, PF3D7_1121400, PF3D7_1121900, PF3D7_1126100, PF3D7_1129200, PF3D7_1130400, PF3D7_1140100, PF3D7_1144900, PF3D7_1145500, PF3D7_1146000, PF3D7_1202900, PF3D7_1203200, PF3D7_1203900, PF3D7_1208800, PF3D7_1211800, PF3D7_1219600, PF3D7_1225800, PF3D7_1234400, PF3D7_1242000, PF3D7_1245300, PF3D7_1247000.1, PF3D7_1248500, PF3D7_1248900, PF3D7_1250200, PF3D7_1306400, PF3D7_1306600, PF3D7_1311400, PF3D7_1311500, PF3D7_1313000, PF3D7_1320500, PF3D7_1323200, PF3D7_1329400, PF3D7_1333200, PF3D7_1333700, PF3D7_1341900, PF3D7_1352600, PF3D7_1354400, PF3D7_1356300, PF3D7_1357000, PF3D7_1361100, PF3D7_1367000, PF3D7_1368100, PF3D7_1402300, PF3D7_1403900, PF3D7_1405200, PF3D7_1412900.1, PF3D7_1413700, PF3D7_1414000, PF3D7_1428300, PF3D7_1429800, PF3D7_1431900, PF3D7_1439800, PF3D7_1440300, PF3D7_1444300, PF3D7_1445800, PF3D7_1447700, PF3D7_1447900, PF3D7_1451100, PF3D7_1455800, PF3D7_1464700, PF3D7_1465700, PF3D7_1466300, PF3D7_1468400, PK4, PMI, PMII, PMIII, PMIV, PMIX, PMV, PMX, Q7K6A9, Q7KQK7, Q8I0U7, Q8I0V4, Q8I261, Q8I374, Q8I3J4, Q8I501, Q8I5C5, Q8I5R9, Q8I6T3, Q8IAR3, Q8IBI3, Q8IC05, Q8ID43, Q8ID50, Q8IDG2, Q8IDG3, Q8IDQ2, Q8IID5, Q8IIG6, Q8IJ70, Q8IJT1, Q8IK90, Q8IKC9, Q8IL32, Q8ILA4, SERA5, SERA6, eIK2, vapA